Proline degradation in Sphingobium indicum UT26S

Genome GCF_000091125.1 (Alphaproteobacteria); 2 of 2 orthologous groups present.

- AdhE, Succinate-semialdehyde dehydrogenase (COG1012; EC 1.2.1.16): SJA_RS01155 (WP_013038876.1, 492 aa), SJA_RS02405 (WP_013039102.1, 506 aa), SJA_RS02825 (WP_013039150.1, 525 aa), SJA_RS05565 (WP_013039619.1, 480 aa), SJA_RS06545 (WP_013039779.1, 499 aa), SJA_RS07490 (WP_013039935.1, 477 aa), SJA_RS11245 (WP_013040598.1, 480 aa), SJA_RS16915 (WP_013053647.1, 499 aa), SJA_RS17105 (WP_007688125.1, 494 aa), SJA_RS19115 (WP_013054050.1, 473 aa), SJA_RS19140 (WP_013054055.1, 499 aa), SJA_RS19505 (WP_041386941.1, 506 aa)
- PutA, Proline dehydrogenase (COG0506; EC 1.5.5.2): SJA_RS17015 (WP_041386880.1, 1200 aa)
